A KEGG organism pathway
Organism: Clavibacter zhangzhiyongii (Prokaryotes > Bacteria > Actinomycetota > Clavibacter)
Derived from the reference map by orthology, which does not show that the pathway is active here.

Interactions and regulation (reference wiring, genes placed by orthology):
- Key: -> activation, -| inhibition, => induced expression, =| repressed expression, --- binding, -+- dissociation, ..> indirect effect, -/- lost interaction, ... state change.
- H9X71_06665 [iscS] -> H9X71_08095 [TST]/H9X71_12090 [TST]
- H9X71_11720 [moaD] --- H9X71_11790 [moeZR]
- H9X71_11720 [moaD] -> H9X71_11550 [MOCS2B]
- H9X71_06665 [iscS] -> H9X71_11790 [moeZR]

Genes:
- H9X71_06665: cysteine desulfurase [K04487; EC 2.8.1.7]
- H9X71_08095: sulfurtransferase [K01011; EC 2.8.1.1, 2.8.1.2]
- H9X71_12090: sulfurtransferase [K01011; EC 2.8.1.1, 2.8.1.2]
- mnmA (H9X71_06670): tRNA 2-thiouridine(34) synthase MnmA [K00566; EC 2.8.1.13]
- H9X71_11550: molybdenum cofactor biosynthesis protein MoaE [K03635; EC 2.8.1.12]
- moaA (H9X71_11715): GTP 3',8-cyclase MoaA [K03639; EC 4.1.99.22]
- H9X71_11720: MoaD/ThiS family protein [K03636]
- H9X71_11790: ThiF family adenylyltransferase [K21147; EC 2.7.7.80, 2.7.7.-, 2.8.1.11, 2.8.1.-]
- moaC (H9X71_11560): cyclic pyranopterin monophosphate synthase MoaC [K03637; EC 4.6.1.17]

The pathway described above: Sulfur relay system - Clavibacter zhangzhiyongii
KEGG pathway czh04122
Class: Genetic Information Processing > Folding, sorting and degradation
